Glycine and Serine Metabolism in Halomonas daqiaonensis CGMCC 1 9150
Subsystem of EMBL GEMs Halomonas daqiaonensis CGMCC 1 9150, a genome-scale metabolic model of Halomonas daqiaonensis CGMCC 1 9150. It holds 10 reactions and 14 genes.
The model file names no subsystems; reactions are grouped by the subsystem or pathway that their identifiers have in BiGG, VMH, KEGG or MetaCyc, so a group may be only a fragment of its pathway.

- L-Alanine + Glyoxylate <=> Glycine + Pyruvate in the cytosol. Alanine glyoxylate aminotransferase  irreversible (EC 2.6.1.44), encoded by WP_089715299.1.
- L-Serine + 5,6,7,8-Tetrahydrofolate <=> Glycine + H2O + 5,10-Methylenetetrahydrofolate in the cytosol. Glycine hydroxymethyltransferase, reversible (EC 2.1.2.1), encoded by WP_089711964.1.
- Acetyl-CoA + Glycine <=> L-2-Amino-3-oxobutanoate + Coenzyme A in the cytosol. Glycine C-acetyltransferase (EC 2.3.1.37), no gene assigned.
- Nicotinamide adenine dinucleotide phosphate + D-Serine <=> 2-Aminomalonate semialdehyde + H+ + Nicotinamide adenine dinucleotide phosphate - reduced in the cytosol. D-serine dehydrogenase, encoded by WP_089714570.1.
- Nicotinamide adenine dinucleotide phosphate + L-Serine <=> 2-Aminomalonate semialdehyde + H+ + Nicotinamide adenine dinucleotide phosphate - reduced in the cytosol. L-serine dehydrogenase (EC 1.1.1.276), encoded by WP_089714570.1 or WP_089715363.1.
- ATP + (R)-Glycerate => D-Glycerate 2-phosphate + ADP + H+ in the cytosol. Glycerate kinase (EC 2.7.1.31), encoded by WP_089711626.1.
- 3-Phospho-D-glycerate + Nicotinamide adenine dinucleotide => 3-Phosphohydroxypyruvate + H+ + Nicotinamide adenine dinucleotide - reduced in the cytosol. Phosphoglycerate dehydrogenase (EC 1.1.1.95), encoded by WP_089712631.1 or WP_089715393.1.
- 3-Phosphohydroxypyruvate + L-Glutamate => 2-Oxoglutarate + O-Phospho-L-serine in the cytosol. Phosphoserine transaminase (EC 2.6.1.52), encoded by WP_089709844.1.
- H2O + O-Phospho-L-serine => Phosphate + L-Serine in the cytosol. Phosphoserine phosphatase (L-serine) (EC 3.1.3.3), encoded by WP_089711875.1 or WP_089711906.1 or WP_089714818.1.
- L-Serine => Ammonium + Pyruvate in the cytosol. L-serine deaminase (EC 4.3.1.19), encoded by WP_089711708.1 or WP_089715838.1 or WP_089715944.1.

Genes: WP_089715299.1, WP_089714570.1, WP_089711964.1, WP_089711626.1, WP_089715363.1, WP_089712631.1, WP_089715393.1, WP_089709844.1, WP_089711875.1, WP_089711906.1, WP_089714818.1, WP_089711708.1, WP_089715838.1, WP_089715944.1